Organism: Hansschlegelia beijingensis. Proteins placed by automatic annotation (unreviewed entries).

Sub-pathway: CO(2) and NH(3) from urea (urease route)
Step 1 of 1: urease (EC 3.5.1.5). Genes: GGR24_002118 (A0A7W6CYI9), ureC (GGR24_002117, A0A7W6CZX5), ureC (GGR24_000225, A0A7W6D024), ureA (GGR24_000226, A0A7W6D1N8), ureB (GGR24_002436, A0A7W6D398), ureC (GGR24_002437, A0A7W6D444)
  urea + 2 H2O + H(+) = hydrogencarbonate + 2 NH4(+) [RHEA:20557]

Pathway: urea degradation (nitrogen metabolism) in Hansschlegelia beijingensis.
